One subsystem of 730.26 (emmamglass/ProbioticsAndWomensHealth), a genome-scale metabolic model of Pseudactinobacillus ducreyi: 5 reactions and 7 genes.
The model file names no subsystems; reactions are grouped by the subsystem or pathway that their identifiers have in BiGG, VMH, KEGG or MetaCyc, so a group may be only a fragment of its pathway.
The model names genes by KEGG entries, such as kim:G3T16_04170. These are probably homologs, not this organism's own genes.

reaction | equation | compartment | EC | gene rule | PMID
Udp-N-Acetylmuramoyl-L-Alanyl-D-Glutamyl-L-Lysine:Alanyl-D-Alanine Ligase (Adp-Forming) | UDP-N-acetylmuramoyl-L-alanyl-D-glutamyl-L-lysine + ATP + Ala-Ala ⇌ UDP-N-acetylmuramoyl-L-alanyl-D-glutamyl-L-lysyl-D-alanyl-D-alanine + ADP + Phosphate + H+ | cytosol | 6.3.2.10 | kim:G3T16_04170 or halk:CUU95_12670 or hmo:HM1_1592 or hdu:HD_0243 | -
Udpmurac(Oyl-L-Ala-D-Gamma-Glu-L-Lys-D-Ala-D-Ala):Undecaprenyl-Phosphate Phospho-N-Acetylmuramoyl-Pentapeptide-Transferase | Undecaprenylphosphate + UDPMurAc(oyl-L-Ala-D-gamma-Glu-L-Lys-D-Ala-D-Ala) ⇌ MurAc(oyl-L-Ala-D-gamma-Glu-L-Lys-D-Ala-D-Ala)-diphospho- undecaprenol + UMP | cytosol | 2.7.8.13 | hdu:HD_0244 or jde:Jden_1071 | -
Udp-N-Acetylmuramoyl-L-Alanyl-Gamma-D-Glutamyl-Meso-2,6-Diaminopimeloyl-D-Alanyl-D-Alanine:Undecaprenyl-Phosphate Phospho-N-Acetylmuramoyl-Pentapeptide-Transferase | Undecaprenylphosphate + UDP-N-acetylmuramoyl-L-alanyl-D-glutamyl-6-carboxy-L-lysyl-D-alanyl- D-alanine ⇌ Undecaprenyl-diphospho-N-acetylmuramoyl-L-alanyl-D-glutamyl-meso-2-6-diaminopimeloyl-D-alanyl-D-alanine + UMP | cytosol | 2.7.8.13 | hdu:HD_0244 or jde:Jden_1071 | -
Udp-N-Acetyl-D-Glucosamine:Undecaprenyl-Diphospho-N-Acetylmuramoyl-L-Alanyl-Gamma-D-Glutamyl-Meso-2,6-Diaminopimeloyl-D-Alanyl-D-Alanine 4-Beta-N-Acetylglucosaminlytransferase | Undecaprenyl-diphospho-N-acetylmuramoyl-L-alanyl-D-glutamyl-meso-2-6-diaminopimeloyl-D-alanyl-D-alanine + UDP-N-acetylglucosamine ⇌ Undecaprenyl-diphospho-N-acetylmuramoyl--N-acetylglucosamine-L-ala-D-glu-meso-2-6-diaminopimeloyl-D-ala-D-ala + UDP | cytosol | 2.4.1.227 | hdu:HD_0824 | -
Udp-N-Acetyl-D-Glucosamine:N-Acetyl-Alpha-D-Muramyl(Oyl-L-Ala-Gamma-D-Glu-L-Lys-D-Ala-D-Ala)-Diphosphoundecaprenol 4-Beta-N-Acetylglucosaminlytransferase | UDP-N-acetylglucosamine + MurAc(oyl-L-Ala-D-gamma-Glu-L-Lys-D-Ala-D-Ala)-diphospho- undecaprenol ⇌ Undecaprenyl-diphospho-N-acetylmuramoyl-(N-acetylglucosamine)-L-alanyl-gamma-D-glutamyl-L-lysyl-D-alanyl-D-alanine + UDP | cytosol | 2.4.1.227 | hdu:HD_0824 | -

Genes: kim:G3T16_04170, halk:CUU95_12670, hmo:HM1_1592, hdu:HD_0243, hdu:HD_0244, jde:Jden_1071, hdu:HD_0824

Subsystem: Peptidoglycan biosynthesis